Sulfur metabolism in Thrips palmi

Class: Energy metabolism. Proteins placed by automatic annotation (unreviewed entries).

Other members. Genes: LOC117640797 (A0A6P8YBE3)
